Pathway: Carbon fixation pathways in prokaryotes - Megasphaera massiliensis
KEGG pathway mmax00720
Organism: Megasphaera massiliensis (Prokaryotes > Bacteria > other Bacillota > Megasphaera)
Genes are placed on KEGG's reference pathway by orthology. The organism may not use every step.
Class: Metabolism > Energy metabolism

Carbon fixation is an important pathway for autotrophs living in various environments. Plants and cyanobacteria fix CO2 as organic compounds using solar energy mainly by the reductive pentose phosphate cycle (also called Calvin cycle, Calvin-Benson cycle, or Calvin-Benson-Bassham cycle). There are, at least, five additional carbon fixation pathways known to exist in autotrophic bacteria and archaea, which differ in reducing compounds, energy source, and oxygen sensitivity of enzymes. (i) The reductive citric acid cycle (Arnon-Buchanan cycle) is found in microaerophiles and anaerobes, such as green sulfur bacteria. In one complete turn of this cycle, four molecules of CO2 are fixed by the enzymes that are sensitive to oxygen, resulting in the production of one molecule of oxaloacetate, which is itself an intermediate of the cycle. (ii) The reductive acetyl-CoA pathway (Wood-Ljungdahl pathway) is found in strictly anaerobic bacteria and archaea (Proteobacteria, Planctomycetes, Spirochaetes, and Euryarchaeota), some of which are methane-forming. A bifunctional enzyme, carbon monoxide dehydrogenase/acetyl-CoA synthase, catalyzes the reactions from CO2 to CO and from CO2 to a methyl group, and then to generate acetyl-CoA. (iii) The 3-hydroxypropionate bicycle is found in some green non-sulphur bacteria of the family Chloroflexaceae. In one complete turn of this bicycle, three molecules of bicarbonate are converted into one molecule of pyruvate. In addition, this bicycle provides the secondary benefit of useful intermediates for biosynthesis: acetyl-CoA, glyoxylate, and succinyl-CoA. (iv) The hydroxypropionate-hydroxybutyrate cycle is found in aerobic Crenarchaeota, Acidianus, Metallosphaera, and Sulfolobales. Some of the intermediates and the carboxylation reactions are the same as in the 3-hydroxypropionate bicycle. One complete turn of this cycle generates two molecules of acetyl-CoA, one of which is reutilized in the the cycle and the other is removed for cell material biosynthesis. (v) The dicarboxylate-hydroxybutyrate cycle was named after its intermediates: succinate (a kind of dicarboxylate) and hydroxybutyrate. This cycle has been found only in Ignicoccus hospitals, a strictly anaerobic hyperthermophilic archaea. Recent genome study suggests that this cycle may exist in Desulfurococcales (to which Ignicoccus belongs) and Thermoproteales (a taxon close to the origin of archaea). The first half of the cycle, from acetyl-CoA to succinate-CoA, corresponds to the reductive citric acid cycle and the latter half of the cycle, from succinate-CoA to two molecules of acetyl-CoA, corresponds to the hydroxypropionate-hydroxybutyrate cycle.

Phosphate acetyltransferase-acetate kinase pathway, acetyl-CoA => acetate (module M00579, complete in this genome)
1) Acetyl-CoA <=> Acetyl phosphate. Acetyl-CoA + Orthophosphate <=> CoA + Acetyl phosphate (R00230, EC 2.3.1.8). Catalysed by phosphate acetyltransferase: LCQ47_05550, pta (LCQ47_06850).
2) Acetyl phosphate <=> Acetate. ATP + Acetate <=> ADP + Acetyl phosphate (R00315, EC 2.7.2.1). Catalysed by acetate kinase: LCQ47_00400.

Reductive acetyl-CoA pathway (Wood-Ljungdahl pathway) (module M00377, partly present)
1) CO2 => CO. CO + H2O + 2 Oxidized ferredoxin <=> CO2 + 2 Reduced ferredoxin + 2 H+ (R07157, EC 1.2.7.4). Catalysed by anaerobic carbon-monoxide dehydrogenase catalytic subunit: cooS (LCQ47_06945).
2) From the substrate of step 1: CO2 => Formate. CO2 + Hydrogen <=> Formate (R12754, EC 1.17.98.5). Catalysed by formate dehydrogenase (hydrogenase) / hydrogen-dependent carbon dioxide reductase: fdhF (LCQ47_07100).
3) Formate + Tetrahydrofolate => 10-Formyltetrahydrofolate. Tetrahydrofolate + Formate + ATP <=> ADP + Orthophosphate + 10-Formyltetrahydrofolate (R00943, EC 6.3.4.3). Catalysed by formate--tetrahydrofolate ligase: LCQ47_01795.
4) 10-Formyltetrahydrofolate => 5,10-Methenyltetrahydrofolate. 5,10-Methenyltetrahydrofolate + H2O <=> 10-Formyltetrahydrofolate + H+ (R01655, EC 3.5.4.9). Catalysed by methylenetetrahydrofolate dehydrogenase (NADP+) / methenyltetrahydrofolate cyclohydrolase: LCQ47_04760; methenyltetrahydrofolate cyclohydrolase: LCQ47_01790.
5) 5,10-Methenyltetrahydrofolate => 5,10-Methylenetetrahydrofolate. 5,10-Methylenetetrahydrofolate + NADP+ <=> 5,10-Methenyltetrahydrofolate + NADPH (R01220, EC 1.5.1.5). Catalysed by methylenetetrahydrofolate dehydrogenase (NADP+) / methenyltetrahydrofolate cyclohydrolase: LCQ47_04760.
6) 5,10-Methylenetetrahydrofolate => 5-Methyltetrahydrofolate. 5-Methyltetrahydrofolate + NAD+ <=> 5,10-Methylenetetrahydrofolate + NADH + H+ (R07168, EC 1.5.1.54). Catalysed by methylenetetrahydrofolate reductase (NADH): metF (LCQ47_05755).
7) CO + 5-Methyltetrahydrofolate => Tetrahydrofolate + Acetyl-CoA. Reaction R02289 then R08433 or R10243. No gene is listed for this step.

Further reactions
Fumarate <=> (S)-Malate. (S)-Malate <=> Fumarate + H2O (R01082, EC 4.2.1.2). Catalysed by fumarate hydratase, class II: fumC (LCQ47_02420).
Acetoacetyl-CoA => Acetyl-CoA. 2 Acetyl-CoA <=> CoA + Acetoacetyl-CoA (R00238, EC 2.3.1.9). Catalysed by acetyl-CoA C-acetyltransferase: LCQ47_04540, LCQ47_04545.
Acetyl-CoA => Pyruvate. 2 Reduced ferredoxin + Acetyl-CoA + CO2 + 2 H+ <=> 2 Oxidized ferredoxin + Pyruvate + CoA (R01196, EC 1.2.7.1). Catalysed by pyruvate-ferredoxin/flavodoxin oxidoreductase: nifJ (LCQ47_00420), nifJ (LCQ47_04750), nifJ (LCQ47_09380).
Acetyl-CoA => Pyruvate. Pyruvate + CoA + Oxidized flavodoxin <=> Acetyl-CoA + CO2 + Reduced flavodoxin (R10866, EC 1.2.8.1). Catalysed by pyruvate-ferredoxin/flavodoxin oxidoreductase: nifJ.
Pyruvate => Phosphoenolpyruvate. ATP + Pyruvate + H2O <=> AMP + Phosphoenolpyruvate + Orthophosphate (R00199, EC 2.7.9.2). Catalysed by pyruvate, water dikinase: ppsA (LCQ47_10320).
Pyruvate => Oxaloacetate. ATP + Pyruvate + HCO3- <=> ADP + Orthophosphate + Oxaloacetate (R00344, EC 6.4.1.1). Catalysed by pyruvate carboxylase: LCQ47_10415.

Modules complete in this genome
Phosphate acetyltransferase-acetate kinase pathway, acetyl-CoA => acetate (M00579)
